Hopanoid biosynthesis in Cupriavidus pauculus

Class: Secondary metabolite biosynthesis. Proteins placed by automatic annotation (unreviewed entries).

Other members. Genes: shc (CYJ10_31710, A0A2N5C2S0), shc (CYJ10_18580, A0A2N5CAM6), shc (EHF44_18565, A0A3G8H500), shc (EHF44_19255, A0A3G8H7T1), shc (FOB72_29120, A0A5P2HEG7)
